NAD biosynthesis in Gloeobacter violaceus PCC 7421

Genome GCF_000011385.1 (Cyanobacteriota); 7 of 9 orthologous groups present.

- NadB, Aspartate oxidase (COG0029; EC 1.4.3.16): GLL_RS04415 (WP_011140848.1, 530 aa)
- NadA, Quinolinate synthase (COG0379; EC 2.5.1.72): GLL_RS01000 (WP_011140196.1, 319 aa)
- NadC, Nicotinate-nucleotide pyrophosphorylase (COG0157; EC 2.4.2.19): GLL_RS04635 (WP_197530119.1, 310 aa)
- NadD, Nicotinate mononucleotide adenylyltransferase (COG1057; EC 2.7.7.18): GLL_RS20685 (WP_011144004.1, 206 aa)
- NadE, NAD+ synthase (COG0171; EC 6.3.1.5): GLL_RS13355 (WP_011142581.1, 540 aa)
- NadR, Nicotinamide mononucleotide adenylyltransferase (COG1056; EC 2.7.7.1): GLL_RS08610 (WP_011141659.1, 342 aa)
- PncC, Nicotinamide mononucleotide deamidase (COG1546; EC 3.5.1.42): GLL_RS12605 (WP_011142436.1, 426 aa)
Not found in this genome: PncB (COG1488), NadR3 (COG3172)
